MapMan bin: RNA biosynthesis > organelle machinery > RNA polymerase activities > plastid-encoded RNA polymerase (PEP) complex > essential co-factor components > component PAP2/TAC2
Species: Lactuca sativa
Database: MapMan bin assignment (PLAZA 5.0)
Identifier: 15.6.1.2.2.2
Parent bin: RNA biosynthesis > organelle machinery > RNA polymerase activities > plastid-encoded RNA polymerase (PEP) complex > essential co-factor components

Genes assigned to this bin (1):
- Lsat_1_v5_gn_4_74540
